# One carbon pool by folate - Olivibacter sp. LS-1
KEGG pathway oli00670
Organism: Olivibacter sp. LS-1 (Prokaryotes > Bacteria > Bacteroidota > Olivibacter)
The steps and any description are KEGG's general ones. This genome's genes are matched to them by orthology.
Class: Metabolism > Metabolism of cofactors and vitamins

Methionine degradation (module M00035, complete in this genome):
1. L-Methionine => S-Adenosyl-L-methionine. Orthophosphate + Diphosphate + S-Adenosyl-L-methionine <=> ATP + L-Methionine + H2O (R00177, EC 2.5.1.6). Catalysed by S-adenosylmethionine synthetase: FKG96_04830.
2. S-Adenosyl-L-methionine => S-Adenosyl-L-homocysteine. S-Adenosyl-L-methionine + DNA cytosine <=> S-Adenosyl-L-homocysteine + 5-Methylcytosine in DNA (R04858, EC 2.1.1.37). Catalysed by DNA (cytosine-5)-methyltransferase 1: FKG96_01180, FKG96_01465, dcm (FKG96_09875).
3. S-Adenosyl-L-homocysteine => L-Homocysteine. S-Adenosyl-L-homocysteine + H2O <=> Adenosine + L-Homocysteine (R00192, EC 3.13.2.1). Catalysed by adenosylhomocysteinase: FKG96_03135.
4. L-Serine + L-Homocysteine => L-Cystathionine. L-Serine + L-Homocysteine <=> L-Cystathionine + H2O (R01290, EC 4.2.1.22). Catalysed by cystathionine beta-synthase: FKG96_12050.

C1-unit interconversion, prokaryotes (module M00140, partly present):
1. Tetrahydrofolate <=> 5,10-Methylenetetrahydrofolate. 5,10-Methylenetetrahydrofolate + Glycine + H2O <=> Tetrahydrofolate + L-Serine (R00945, EC 2.1.2.1). Catalysed by glycine hydroxymethyltransferase: FKG96_02625.
2. 5,10-Methylenetetrahydrofolate <=> 5,10-Methenyltetrahydrofolate. 5,10-Methylenetetrahydrofolate + NADP+ <=> 5,10-Methenyltetrahydrofolate + NADPH (R01220, EC 1.5.1.5). Catalysed by methylenetetrahydrofolate dehydrogenase (NADP+) / methenyltetrahydrofolate cyclohydrolase: FKG96_15035.
3. 5,10-Methenyltetrahydrofolate <=> 10-Formyltetrahydrofolate. 5,10-Methenyltetrahydrofolate + H2O <=> 10-Formyltetrahydrofolate + H+ (R01655, EC 3.5.4.9). Catalysed by methylenetetrahydrofolate dehydrogenase (NADP+) / methenyltetrahydrofolate cyclohydrolase: FKG96_15035.
4. 10-Formyltetrahydrofolate <=> Tetrahydrofolate. Reaction R00943. No gene is listed for this step.

Further reactions:
  L-Cystathionine => L-Cysteine. L-Cystathionine + H2O <=> L-Cysteine + Ammonia + 2-Oxobutanoate (R01001, EC 4.4.1.1). Catalysed by cystathionine gamma-lyase: FKG96_21015.
  Betaine aldehyde => Betaine. Betaine aldehyde + NAD+ + H2O <=> Betaine + NADH + 2 H+ (R02565, EC 1.2.1.8). Catalysed by betaine-aldehyde dehydrogenase: FKG96_18310.
  Betaine aldehyde => Betaine. Betaine aldehyde + NADP+ + H2O <=> Betaine + NADPH + 2 H+ (R02566, EC 1.2.1.8). Catalysed by betaine-aldehyde dehydrogenase: FKG96_18310.
  5-Methyltetrahydrofolate <=> Tetrahydrofolate. 5-Methyltetrahydrofolate + L-Homocysteine <=> Tetrahydrofolate + L-Methionine (R00946, EC 2.1.1.13). Catalysed by 5-methyltetrahydrofolate--homocysteine methyltransferase: metH (FKG96_25480).
  Tetrahydrofolate <=> 5,10-Methylenetetrahydrofolate. [Protein]-S8-aminomethyldihydrolipoyllysine + Tetrahydrofolate <=> Dihydrolipoylprotein + 5,10-Methylenetetrahydrofolate + Ammonia (R04125, EC 2.1.2.10). Catalysed by glycine cleavage system T protein (aminomethyltransferase): gcvT (FKG96_02780).
  5,10-Methylenetetrahydrofolate <=> Dihydrofolate. dUMP + 5,10-Methylenetetrahydrofolate <=> Dihydrofolate + dTMP (R02101, EC 2.1.1.45). Catalysed by thymidylate synthase: FKG96_12670.
  Dihydrofolate <=> Tetrahydrofolate. Tetrahydrofolate + NAD+ <=> Dihydrofolate + NADH + H+ (R00936, EC 1.5.1.3). Catalysed by dihydrofolate reductase: FKG96_12665.
  Dihydrofolate <=> Tetrahydrofolate. Tetrahydrofolate + NADP+ <=> Dihydrofolate + NADPH + H+ (R00939, EC 1.5.1.3). Catalysed by dihydrofolate reductase: FKG96_12665.
  5,10-Methylenetetrahydrofolate => 5-Methyltetrahydrofolate. 5-Methyltetrahydrofolate + NAD+ <=> 5,10-Methylenetetrahydrofolate + NADH + H+ (R07168, EC 1.5.1.54). Catalysed by methylenetetrahydrofolate reductase (NADH): metF (FKG96_25490).
  5,10-Methenyltetrahydrofolate => Folinic acid. Folinic acid <=> 5,10-Methenyltetrahydrofolate + H2O (R02300, EC 2.1.2.10). Catalysed by glycine cleavage system T protein (aminomethyltransferase): gcvT.
  Folinic acid => 5,10-Methenyltetrahydrofolate. ATP + Folinic acid + H+ <=> ADP + Orthophosphate + 5,10-Methenyltetrahydrofolate (R02301, EC 6.3.3.2). Catalysed by 5-formyltetrahydrofolate cyclo-ligase: FKG96_04670.
  5,10-Methenyltetrahydrofolate => Tetrahydrofolate. 5'-Phosphoribosylglycinamide + 5,10-Methenyltetrahydrofolate + H2O <=> 5'-Phosphoribosyl-N-formylglycinamide + Tetrahydrofolate (R04326, EC 2.1.2.2). Catalysed by phosphoribosylglycinamide formyltransferase 1: purN (FKG96_08925).
  10-Formyltetrahydrofolate => Tetrahydrofolate. 10-Formyltetrahydrofolate + H2O <=> Formate + Tetrahydrofolate (R00944, EC 3.5.1.10). Catalysed by formyltetrahydrofolate deformylase: purU (FKG96_05175).
  10-Formyltetrahydrofolate <=> Tetrahydrofolate. 10-Formyltetrahydrofolate + 5'-Phosphoribosylglycinamide <=> Tetrahydrofolate + 5'-Phosphoribosyl-N-formylglycinamide (R04325, EC 2.1.2.2). Catalysed by phosphoribosylglycinamide formyltransferase 1: purN.
  10-Formyltetrahydrofolate <=> Tetrahydrofolate. 10-Formyltetrahydrofolate + 1-(5'-Phosphoribosyl)-5-amino-4-imidazolecarboxamide <=> Tetrahydrofolate + 1-(5'-Phosphoribosyl)-5-formamido-4-imidazolecarboxamide (R04560, EC 2.1.2.3). Catalysed by phosphoribosylaminoimidazolecarboxamide formyltransferase / IMP cyclohydrolase: purH (FKG96_08915).
  Folate => Tetrahydrofolate. Tetrahydrofolate + 2 NAD+ <=> Folate + 2 NADH + 2 H+ (R00937, EC 1.5.1.3). Catalysed by dihydrofolate reductase: FKG96_12665.
  Folate => Tetrahydrofolate. Tetrahydrofolate + 2 NADP+ <=> Folate + 2 NADPH + 2 H+ (R00940, EC 1.5.1.3). Catalysed by dihydrofolate reductase: FKG96_12665.
  Folate <=> Dihydrofolate. Dihydrofolate + NAD+ <=> Folate + NADH + H+ (R02235, EC 1.5.1.3). Catalysed by dihydrofolate reductase: FKG96_12665.
  Folate <=> Dihydrofolate. Dihydrofolate + NADP+ <=> Folate + NADPH + H+ (R02236, EC 1.5.1.3). Catalysed by dihydrofolate reductase: FKG96_12665.

Other genes on the map:
  gcvP (FKG96_07285): aminomethyl-transferring glycine dehydrogenase [K00281; EC 1.4.4.2]
  lpdA (FKG96_05390): dihydrolipoyl dehydrogenase [K00382; EC 1.8.1.4]
  lpdA (FKG96_14980): dihydrolipoyl dehydrogenase [K00382; EC 1.8.1.4]
  gcvH (FKG96_08020): glycine cleavage system protein GcvH [K02437]

Modules complete in this genome:
  Tetrahydrofolate biosynthesis, GTP => THF (M00126)
  Methionine degradation (M00035)
  Cysteine biosynthesis, homocysteine + serine => cysteine (M00338)
  Glycine cleavage system (M00621)
